Glutathione metabolism in Thiogranum longum

Class: Sulfur metabolism. Proteins placed by automatic annotation (unreviewed entries).

Member: glutathione gamma-glutamate hydrolase (EC 3.4.19.13); gamma-glutamyltransferase (EC 2.3.2.2). Genes: DFR30_0324 (A0A4R1H5V6)
  an S-substituted glutathione + H2O = an S-substituted L-cysteinylglycine + L-glutamate [RHEA:59468]
  an N-terminal (5-L-glutamyl)-[peptide] + an alpha-amino acid = 5-L-glutamyl amino acid + an N-terminal L-alpha-aminoacyl-[peptide] [RHEA:23904]
  glutathione + H2O = L-cysteinylglycine + L-glutamate [RHEA:28807]
